Polypeptide chain elongation in Botrytis porri

Class: Protein biosynthesis. Proteins placed by automatic annotation (unreviewed entries).

Member. Genes: BPOR_0167g00130 (A0A4Z1KV29)
  ATP + H2O = ADP + phosphate + H(+) [RHEA:13065]
Other members. Genes: MEF1 (BPOR_0718g00030, A0A4Z1KHK9)
